EMBL GEMs Arthrobacter agilis 4041: Fructose and mannose metabolism
Organism: Arthrobacter agilis 4041
3 reactions and 3 genes.
The model file names no subsystems; reactions are grouped by the subsystem or pathway that their identifiers have in BiGG, VMH, KEGG or MetaCyc, so a group may be only a fragment of its pathway.

reaction | equation | compartment | EC | gene rule | PMID
D Fructose 1 phosphate D glyceraldehyde 3 phosphate lyase | D-Fructose 1-phosphate ⇌ Dihydroxyacetone phosphate + D-Glyceraldehyde | cytosol | 4.1.2.13 | WP_087071593.1 or WP_087075167.1 | -
L-rhamnose transport via proton symport | H+ [extracellular space] + L-Rhamnose [extracellular space] → H+ [cytosol] + L-Rhamnose [cytosol] | several | - | - | -
D sorbitol dehydrogenase  D fructose producing | Nicotinamide adenine dinucleotide + D-Sorbitol → D-Fructose + H+ + Nicotinamide adenine dinucleotide - reduced | cytosol | 1.1.1.15 | WP_087073944.1 | -

Genes: WP_087071593.1, WP_087075167.1, WP_087073944.1